L-lysine degradation via saccharopine pathway in Millerozyma farinosa CBS 7064

Class: Amino-acid degradation. Proteins placed by automatic annotation (unreviewed entries).

Other members. Genes: Piso0_004421 (GNLVRS01_PISO0K16510g, G8Y5F1)
